Organism: Burkholderia cenocepacia J2315. Proteins placed by automatic annotation (unreviewed entries).

Sub-pathway: 7,8-dihydrofolate from 2-amino-4-hydroxy-6-hydroxymethyl-7,8-dihydropteridine diphosphate and 4-aminobenzoate
Step 1 of 2: dihydropteroate synthase (EC 2.5.1.15). Genes: folP (BCAL1268, B4E5F5)
  (7,8-dihydropterin-6-yl)methyl diphosphate + 4-aminobenzoate = 7,8-dihydropteroate + diphosphate [RHEA:19949]
Step 2 of 2: tetrahydrofolate synthase (EC 6.3.2.17); dihydrofolate synthase (EC 6.3.2.12). Genes: folC (BCAM0995, B4EFK4)
  (6S)-5,6,7,8-tetrahydrofolyl-(gamma-L-Glu)(n) + L-glutamate + ATP = (6S)-5,6,7,8-tetrahydrofolyl-(gamma-L-Glu)(n+1) + ADP + phosphate + H(+) [RHEA:10580]
  7,8-dihydropteroate + L-glutamate + ATP = 7,8-dihydrofolate + ADP + phosphate + H(+) [RHEA:23584]
  10-formyltetrahydrofolyl-(gamma-L-Glu)(n) + L-glutamate + ATP = 10-formyltetrahydrofolyl-(gamma-L-Glu)(n+1) + ADP + phosphate + H(+) [RHEA:51904]
  (6R)-5,10-methylenetetrahydrofolyl-(gamma-L-Glu)(n) + L-glutamate + ATP = (6R)-5,10-methylenetetrahydrofolyl-(gamma-L-Glu)(n+1) + ADP + phosphate + H(+) [RHEA:51912]

Sub-pathway: 5,6,7,8-tetrahydrofolate from 7,8-dihydrofolate
Step 1 of 1: dihydrofolate reductase (EC 1.5.1.3). Genes: dfrA (BCAL2915, B4EAM3)
  (6S)-5,6,7,8-tetrahydrofolate + NADP(+) = 7,8-dihydrofolate + NADPH + H(+) [RHEA:15009]

Not placed at a step:
Other members. Genes: BCAL3265 (B4EDI1)

Pathway: tetrahydrofolate biosynthesis (cofactor biosynthesis) in Burkholderia cenocepacia J2315.
